Organism: Photorhabdus australis subsp. thailandensis. Proteins placed by automatic annotation (unreviewed entries).

Sub-pathway: ADP-L-glycero-beta-D-manno-heptose from D-glycero-beta-D-manno-heptose 7-phosphate
Step 3 of 4: D-glycero-beta-D-manno-heptose 1-phosphate adenylyltransferase (EC 2.7.7.70); D-glycero-beta-D-manno-heptose-7-phosphate kinase (EC 2.7.1.167). Genes: hldE (Ppb6_02369, A0A1C0U349)
  D-glycero-beta-D-manno-heptose 1-phosphate + ATP + H(+) = ADP-D-glycero-beta-D-manno-heptose + diphosphate [RHEA:27465]
  D-glycero-beta-D-manno-heptose 7-phosphate + ATP = D-glycero-beta-D-manno-heptose 1,7-bisphosphate + ADP + H(+) [RHEA:27473]
Step 4 of 4: ADP-glyceromanno-heptose 6-epimerase (EC 5.1.3.20). Genes: hldD (Ppb6_00329, A0A1C0U937)
  ADP-D-glycero-beta-D-manno-heptose = ADP-L-glycero-beta-D-manno-heptose [RHEA:17577]

Pathway: ADP-L-glycero-beta-D-manno-heptose biosynthesis (nucleotide-sugar biosynthesis) in Photorhabdus australis subsp. thailandensis.
